L-leucine biosynthesis in Aliidiomarina shirensis

Class: Amino-acid biosynthesis. Proteins placed by automatic annotation (unreviewed entries).

Sub-pathway: L-leucine from 3-methyl-2-oxobutanoate
Step 4 of 4: branched-chain-amino-acid transaminase (EC 2.6.1.42). Genes: CWE13_12050 (A0A432WKQ4)
  L-isoleucine + 2-oxoglutarate = (S)-3-methyl-2-oxopentanoate + L-glutamate [RHEA:24801]
  L-valine + 2-oxoglutarate = 3-methyl-2-oxobutanoate + L-glutamate [RHEA:24813]
  L-leucine + 2-oxoglutarate = 4-methyl-2-oxopentanoate + L-glutamate [RHEA:18321]
